Polycomb repressive complex - Entamoeba histolytica
KEGG pathway ehi03083
Organism: Entamoeba histolytica (Eukaryotes > Protists > Amoebozoa > Entamoeba)
Genes are placed on KEGG's reference pathway by orthology. The organism may not use every step.
Class: Genetic Information Processing > Chromosome

[Genes]
- 472.t00010 (EHI_020290): WD domain containing protein [K10752]
- 322.t00001 (EHI_192950): WD domain containing protein [K10752]
- 108.t00020 (EHI_083560): ubiquitin-conjugating enzyme family protein [K06689; EC 2.3.2.23]
- 54.t00036 (EHI_070750): ubiquitin-conjugating enzyme family protein [K06689; EC 2.3.2.23]
- 62.t00027 (EHI_118670): Skp1 protein [K03094]
- 181.t00006 (EHI_066770): Skp1 protein [K03094]
- 153.t00018 (EHI_134960): S-phase kinase-associated protein 1A [K03094]
- 116.t00012 (EHI_174130): Skp1 protein [K03094]
- 116.t00016 (EHI_174180): Skp1 protein [K03094]
- EHI_065310: glycoprotein FP21 precursor [K03094]
- 394.t00006 (EHI_075700): casein kinase II regulatory subunit family protein [K03115]
- 429.t00007 (EHI_030840): casein kinase II regulatory subunit family protein [K03115]
- 16.t00063 (EHI_035250): casein kinase II regulatory subunit family protein [K03115]
- 6.t00006 (EHI_152350): casein kinase II regulatory subunit family protein [K03115]
- 41.t00039 (EHI_198950): WD-repeat protein [K11805]
- 7.t00036 (EHI_038880): WD repeat protein [K11805]
- 100.t00018 (EHI_156360): hypothetical protein [K14827]
- 157.t00011 (EHI_117620): WD repeat protein [K14963]
- 232.t00006 (EHI_119320): histone deacetylase [K06067; EC 3.5.1.98]
